Organism: Croceimicrobium hydrocarbonivorans A20-9, genome GCF_014524565.1 (Bacteroidota); 10 of 23 orthologous groups of one pathway present.

- AroGA, 3-deoxy-D-arabino-heptulosonate 7-phosphate (DAHP) synthase (COG2876; EC 2.5.1.54): H4K34_RS06295 (WP_210759975.1, 358 aa)
  D-erythrose 4-phosphate + phosphoenolpyruvate + H2O = 7-phospho-2-dehydro-3-deoxy-D-arabino-heptonate + phosphate
- AroB, 3-dehydroquinate synthetase (COG0337; EC 4.2.3.4): H4K34_RS05610 (WP_210759844.1, 354 aa)
  7-phospho-2-dehydro-3-deoxy-D-arabino-heptonate = 3-dehydroquinate + phosphate
- AroQ, 3-dehydroquinate dehydratase (COG0757; EC 4.2.1.10): H4K34_RS14610 (WP_210758130.1, 138 aa)
  3-dehydroquinate = 3-dehydroshikimate + H2O
- AroE, Shikimate 5-dehydrogenase (COG0169; EC 1.1.1.25): H4K34_RS02285 (WP_210759220.1, 242 aa)
  shikimate + NADP(+) = 3-dehydroshikimate + NADPH + H(+)
- AroK, Shikimate kinase (COG0703; EC 2.7.1.71): H4K34_RS17140 (WP_210758606.1, 169 aa)
  shikimate + ATP = 3-phosphoshikimate + ADP + H(+)
- AroA, 5-enolpyruvylshikimate-3-phosphate synthase (COG0128; EC 2.5.1.19): H4K34_RS05605 (WP_210759843.1, 409 aa)
  3-phosphoshikimate + phosphoenolpyruvate = 5-O-(1-carboxyvinyl)-3-phosphoshikimate + phosphate
- AroC, Chorismate synthase (COG0082; EC 4.2.3.5): H4K34_RS00495 (WP_210758875.1, 355 aa)
  5-O-(1-carboxyvinyl)-3-phosphoshikimate = chorismate + phosphate
- PheA, Chorismate mutase (COG1605; EC 5.4.99.5): H4K34_RS06295 (WP_210759975.1, 358 aa)
  chorismate = prephenate
- TrpE, Anthranilate/para-aminobenzoate synthases component I (COG0147): H4K34_RS05390 (WP_210759801.1, 417 aa)
- PabA, Anthranilate/para-aminobenzoate synthase component II (glutamine amidotransferase) (COG0512): H4K34_RS00515 (WP_210758879.1, 194 aa)
Not found in this genome: AroG1 (COG0722), AroG2 (COG3200), AroD (COG0710), AroK2 (COG1685), AroH (COG4401), PheA2 (COG0077), TyrA (COG0287), TrpD (COG0547), TrpF (COG0135), TrpC (COG0134), TrpA (COG0159), TrpB (COG0133), TrpB2 (COG1350)

Pathway or system: Aromatic amino acid biosynthesis.
